Organism: Mus musculus
Source: Rat Genome Database disease ontology annotations
Evidence codes: ISO sequence orthology

Genes annotated directly (1):
- Kcnk3 (potassium channel, subfamily K, member 3): ISO from ClinVar; ISO from OMIM

Disease: developmental delay with sleep apnea
An autosomal dominant intellectual developmental disorder characterized by hypotonia, global developmental delay, central and/or obstructive sleep apnea, and feeding difficulties that has material basis in heterozygous mutation in the KCNK3 gene on chromosome 2p23.
Identifier: DOID:0070717
Synonyms: DDSA
Parent terms: is a autosomal dominant intellectual developmental disorder
